Organism: Natrialba swarupiae. Proteins placed by automatic annotation (unreviewed entries).

Sub-pathway: L-glutamate 5-semialdehyde from L-glutamate
Step 1 of 2: glutamate 5-kinase (EC 2.7.2.11). Genes: proB (FYC77_05160, A0A5D5APU5)
  L-glutamate + ATP = L-glutamyl 5-phosphate + ADP [RHEA:14877]
Step 2 of 2: glutamate-5-semialdehyde dehydrogenase (EC 1.2.1.41). Genes: proA (FYC77_05165, A0A5D5AQ66)
  L-glutamate 5-semialdehyde + phosphate + NADP(+) = L-glutamyl 5-phosphate + NADPH + H(+) [RHEA:19541]

Sub-pathway: L-proline from L-glutamate 5-semialdehyde
Step 1 of 1: pyrroline-5-carboxylate reductase (EC 1.5.1.2). Genes: proC (FYC77_05155, A0A5D5APS2)
  L-proline + NADP(+) = (S)-1-pyrroline-5-carboxylate + NADPH + 2 H(+) [RHEA:14109]
  L-proline + NAD(+) = (S)-1-pyrroline-5-carboxylate + NADH + 2 H(+) [RHEA:14105]

Pathway: L-proline biosynthesis (amino-acid biosynthesis) in Natrialba swarupiae.
